# Vesicle trafficking > endocytic trafficking > ESCRT-mediated sorting > ESCRT-III complex > regulatory component PROS

Organism: Amborella trichopoda
Source: MapMan bin assignment (PLAZA 5.0)

Genes assigned to this bin (1):
- ATR0661G030

Identifier: 22.4.1.3.8
Parent bin: Vesicle trafficking > endocytic trafficking > ESCRT-mediated sorting > ESCRT-III complex
